AMP biosynthesis via de novo pathway in Paenibacillus curdlanolyticus YK9

Class: Purine metabolism. Proteins placed by automatic annotation (unreviewed entries).

Sub-pathway: AMP from IMP
Step 1 of 2: adenylosuccinate synthase (EC 6.3.4.4). Genes: purA (PaecuDRAFT_2258, E0I9C1), purA (PaecuDRAFT_3604, E0IDA2)
  IMP + L-aspartate + GTP = N(6)-(1,2-dicarboxyethyl)-AMP + GDP + phosphate + 2 H(+) [RHEA:15753]
Step 2 of 2: adenylosuccinate lyase (EC 4.3.2.2). Genes: PaecuDRAFT_2662 (E0IAH3)
  N(6)-(1,2-dicarboxyethyl)-AMP = fumarate + AMP [RHEA:16853]
  (2S)-2-[5-amino-1-(5-phospho-beta-D-ribosyl)imidazole-4-carboxamido]succinate = 5-amino-1-(5-phospho-beta-D-ribosyl)imidazole-4-carboxamide + fumarate [RHEA:23920]
